Ubiquinone biosynthesis in Paludibacterium purpuratum

Class: Cofactor biosynthesis. Proteins placed by automatic annotation (unreviewed entries).

Member: 4-hydroxybenzoate polyprenyltransferase (EC 2.5.1.39). Genes: ubiA (DFP86_103105, A0A4R7BBK0)
  all-trans-octaprenyl diphosphate + 4-hydroxybenzoate = 4-hydroxy-3-(all-trans-octaprenyl)benzoate + diphosphate [RHEA:27782]
Member: 2-methoxy-6-polyprenyl-1,4-benzoquinol methylase (EC 2.1.1.201); demethylmenaquinone methyltransferase (EC 2.1.1.163). Genes: ubiE (DFP86_11323, A0A4R7AZ34)
  a 2-methoxy-6-(all-trans-polyprenyl)benzene-1,4-diol + S-adenosyl-L-methionine = a 5-methoxy-2-methyl-3-(all-trans-polyprenyl)benzene-1,4-diol + S-adenosyl-L-homocysteine + H(+) [RHEA:28286]
  a 2-demethylmenaquinol + S-adenosyl-L-methionine = a menaquinol + S-adenosyl-L-homocysteine + H(+) [RHEA:42640]
Member: 4-hydroxy-3-polyprenylbenzoate decarboxylase (EC 4.1.1.98). Genes: ubiD (DFP86_10523, A0A4V3DVA0)
  a 4-hydroxy-3-(all-trans-polyprenyl)benzoate + H(+) = a 2-(all-trans-polyprenyl)phenol + CO2 [RHEA:41680]
Member: 3-demethylubiquinol 3-O-methyltransferase (EC 2.1.1.64); 2-polyprenyl-6-hydroxyphenol methylase (EC 2.1.1.222). Genes: ubiG (DFP86_10160, A0A4R7BCJ3)
  a 3-demethylubiquinol + S-adenosyl-L-methionine = a ubiquinol + S-adenosyl-L-homocysteine + H(+) [RHEA:44380]
  a 3-(all-trans-polyprenyl)benzene-1,2-diol + S-adenosyl-L-methionine = a 2-methoxy-6-(all-trans-polyprenyl)phenol + S-adenosyl-L-homocysteine + H(+) [RHEA:31411]
Member: 3-demethoxyubiquinol 3-hydroxylase (EC 1.14.99.60). Genes: coq7 (DFP86_10142, A0A4R7BFX6)
  a 5-methoxy-2-methyl-3-(all-trans-polyprenyl)benzene-1,4-diol + AH2 + O2 = a 3-demethylubiquinol + A + H2O [RHEA:50908]
Other members. Genes: ubiB (DFP86_11326, A0A4R7AZW6), ubiV (DFP86_110102, A0A4R7B189), ubiJ (DFP86_11325, A0A4R7B1J5), ubiT (DFP86_110101, A0A4R7B3W2), DFP86_101341 (A0A4R7BGR1), DFP86_101340 (A0A4R7BGU2), ubiU (DFP86_110103, A0A4V3DUS3), ubiK (DFP86_10513, A0A4V6PZ93)
